198815.4 (emmamglass/ProbioticsAndWomensHealth): Fatty acid elongation
Organism: Vibrio superstes
19 reactions and 6 genes.
The model file names no subsystems; reactions are grouped by the subsystem or pathway that their identifiers have in BiGG, VMH, KEGG or MetaCyc, so a group may be only a fragment of its pathway.
Gene identifiers with a prefix, such as vbr:A6E01_08575, appear to be sequence matches in KEGG and can belong to other species.

- (S)-Hydroxydecanoyl-CoA ⇌ (2E)-Decenoyl-CoA + H2O in the cytosol. Enoyl-Coa Hydratase (C10:0) (EC 4.2.1.17, 4.2.1.74), encoded by vbr:A6E01_08575 or dex:HWD60_13890 or vbr:A6E01_12975.
- 3-Oxododecanoyl-CoA + NADH + H+ ⇌ (S)-3-Hydroxydodecanoyl-CoA + NAD in the cytosol. 3-Hydroxyacyl-Coa Dehydrogenase (C12:0) (EC 1.1.1.211, 1.1.1.35), encoded by vbr:A6E01_08575 or vbr:A6E01_12975.
- (S)-3-Hydroxydodecanoyl-CoA ⇌ (2E)-Dodecenoyl-CoA + H2O in the cytosol. Enoyl-Coa Hydratase (C12:0) (EC 4.2.1.17, 4.2.1.74), encoded by vbr:A6E01_08575 or dex:HWD60_13890 or vbr:A6E01_12975.
- 3-Oxotetradecanoyl-CoA + NADH + H+ ⇌ (S)-3-Hydroxytetradecanoyl-CoA + NAD in the cytosol. 3-Hydroxyacyl-Coa Dehydrogenase (C14:0) (EC 1.1.1.211, 1.1.1.35), encoded by vbr:A6E01_08575 or vbr:A6E01_12975.
- (S)-3-Hydroxytetradecanoyl-CoA ⇌ (2E)-Tetradecenoyl-CoA + H2O in the cytosol. Enoyl-Coa Hydratase (C14:0) (EC 4.2.1.17, 4.2.1.74), encoded by vbr:A6E01_08575 or dex:HWD60_13890 or vbr:A6E01_12975.
- 3-Oxopalmitoyl-CoA + NADH + H+ ⇌ (S)-3-Hydroxyhexadecanoyl-CoA + NAD in the cytosol. 3-Hydroxyacyl-Coa Dehydrogenase (C16:0) (EC 1.1.1.211, 1.1.1.35), encoded by vbr:A6E01_08575 or vbr:A6E01_12975.
- (S)-3-Hydroxyhexadecanoyl-CoA ⇌ (2E)-Hexadecenoyl-CoA + H2O in the cytosol. Enoyl-Coa Hydratase (C16:0) (EC 4.2.1.17, 4.2.1.74), encoded by vbr:A6E01_08575 or dex:HWD60_13890 or vbr:A6E01_12975.
- CoA + 3-Oxododecanoyl-CoA ⇌ Decanoyl-CoA + Acetyl-CoA in the cytosol. 3-ketoacyl-CoA thiolase (EC 2.3.1.16), encoded by vbr:A6E01_08580 or vbr:A6E01_12980.
- Acetyl-CoA + Butyryl-CoA ⇌ CoA + 3-Oxohexanoyl-CoA in the cytosol. Acetyl-Coa C-Acyltransferase, Putative / 3-Ketoacyl-Coa Thiolase, Putative (EC 2.3.1.16, 2.3.1.9), encoded by vbr:A6E01_08580 or vbr:A6E01_12980.
- 3-Oxohexanoyl-CoA + NADH + H+ ⇌ NAD + (S)-Hydroxyhexanoyl-CoA in the cytosol. 3-Hydroxyacyl-Coa Dehydrogenase (C6:0) (EC 1.1.1.211, 1.1.1.35), encoded by vbr:A6E01_08575 or vbr:A6E01_12975.
- (S)-Hydroxyhexanoyl-CoA ⇌ (2E)-Hexenoyl-CoA + H2O in the cytosol. Enoyl-Coa Hydratase (C6:0) (EC 4.2.1.-, 4.2.1.17, 4.2.1.74), encoded by vbr:A6E01_08575 or dex:HWD60_13890 or vbr:A6E01_12975.
- CoA + 3-Oxopalmitoyl-CoA ⇌ Myristoyl-CoA + Acetyl-CoA in the cytosol. 3-ketoacyl-CoA thiolase (EC 2.3.1.155, 2.3.1.16), encoded by vbr:A6E01_08580 or vbr:A6E01_12980.
- Hexanoyl-CoA + Acetyl-CoA ⇌ CoA + 3-Oxooctanoyl-CoA in the cytosol. Acetyl-Coa C-Acyltransferase, Putative / 3-Ketoacyl-Coa Thiolase, Putative (EC 2.3.1.16), encoded by vbr:A6E01_08580 or vbr:A6E01_12980.
- 3-Oxooctanoyl-CoA + NADH + H+ ⇌ (S)-Hydroxyoctanoyl-CoA + NAD in the cytosol. 3-Hydroxyacyl-Coa Dehydrogenase (C8:0) (EC 1.1.1.211, 1.1.1.35), encoded by vbr:A6E01_08575 or vbr:A6E01_12975.
- (S)-Hydroxyoctanoyl-CoA ⇌ (2E)-Octenoyl-CoA + H2O in the cytosol. Enoyl-Coa Hydratase (C8:0) (EC 4.2.1.17, 4.2.1.74), encoded by vbr:A6E01_08575 or dex:HWD60_13890 or vbr:A6E01_12975.
- CoA + 3-Oxotetradecanoyl-CoA ⇌ Lauroyl-CoA + Acetyl-CoA in the cytosol. 3-ketoacyl-CoA thiolase (EC 2.3.1.16), encoded by vbr:A6E01_08580 or vbr:A6E01_12980.
- 3-Oxodecanoyl-CoA + CoA ⇌ Octanoyl-CoA + Acetyl-CoA in the cytosol. 3-ketoacyl-CoA thiolase (EC 2.3.1.16), encoded by vbr:A6E01_08580 or vbr:A6E01_12980.
- (S)-3-Hydroxyacyl-CoA ⇌ trans-2-Enoyl-CoA + H2O in the cytosol. (3S)-3-Hydroxyacyl-CoA hydro-lyase (EC 4.2.1.-, 4.2.1.134, 4.2.1.17), encoded by dex:HWD60_13890.
- H2O + Palmitoyl-CoA → CoA + H+ + Palmitate in the cytosol. Palmitoyl-Coa Deacylase (EC 3.1.2.2, 3.1.2.22), encoded by amr:AM1_5232.

Genes: vbr:A6E01_08575, vbr:A6E01_12975, dex:HWD60_13890, vbr:A6E01_08580, vbr:A6E01_12980, amr:AM1_5232